One subsystem of EMBL GEMs Anoxybacillus gonensis G2, a genome-scale metabolic model of Anoxybacillus gonensis G2: 4 reactions and 1 gene.
The model file names no subsystems; reactions are grouped by the subsystem or pathway that their identifiers have in BiGG, VMH, KEGG or MetaCyc, so a group may be only a fragment of its pathway.

1. Benzaldehyde dehydrogenase, EC 1.2.1.29
   H2O + Nicotinamide adenine dinucleotide + Benzaldehyde → 2 H+ + Nicotinamide adenine dinucleotide - reduced + Benzoate  (cytosol)
   Genes: WP_035067590.1

2. P-cresol transport vis diffusion (extra-organism to periplasm)
   P-Cresol [periplasm] ⇌ P-Cresol [extracellular space]

3. P-cresol methylhydroxylase (membrane bound, enzyme)
   H2O + P-Cresol + 2 Periplasmic cytochromes c type oxidized → 2 H+ + 4-Hydroxy-benzyl alcohol + 2 Periplasmic cytochromes c type - reduced  (periplasm)

4. VNDH 2, EC 1.2.1.64
   H2O + Nicotinamide adenine dinucleotide + 4-Hydroxybenzaldehyde → 4-Hydroxybenzoate + 2 H+ + Nicotinamide adenine dinucleotide - reduced  (cytosol)
   Genes: WP_035067590.1

Subsystem: Aromatic Compound degradation